Bacterial secretion system - Fusobacterium mortiferum
KEGG pathway fmo03070
Organism: Fusobacterium mortiferum (Prokaryotes > Bacteria > Fusobacteriota > Fusobacterium)
Genes are placed on KEGG's reference pathway by orthology. The organism may not use every step.
Class: Environmental Information Processing > Membrane transport

[Genes]
C4N19_06340: preprotein translocase subunit SecA [K03070; EC 7.4.2.8]
secD (C4N19_12315): preprotein translocase subunit SecD [K03072]
secE (C4N19_01790): preprotein translocase subunit SecE [K03073]
secG (C4N19_13285): preprotein translocase subunit SecG [K03075]
C4N19_04340: signal recognition particle protein [K03106; EC 3.6.5.4]
yajC (C4N19_04410): preprotein translocase subunit YajC [K03210]
C4N19_12585: TolC family protein [K12340]
